Multi-process regulation > G-protein-dependent signalling > heterotrimeric G-protein complex > non-canonical component alpha (XLG)
Solanum lycopersicum, MapMan bin assignment (MapMan store resource 539)

Identifier: 27.9.2.2
Parent bin: Multi-process regulation > G-protein-dependent signalling > heterotrimeric G-protein complex

Genes assigned to this bin (5):
- LOC101258203 (extra-large guanine nucleotide-binding protein 1-like)
- Solyc08g005310
- Solyc03g097980
- LOC101250038 (extra-large guanine nucleotide-binding protein 3)
- LOC101256539 (extra-large guanine nucleotide-binding protein 1)
